# Amino acid metabolism > biosynthesis > shikimate family > tryptophan > anthranilate synthase heterodimer > subunit beta

Organism: Arabidopsis thaliana
Source: MapMan bin assignment (PLAZA 5.0)

Genes assigned to this bin (6):
AT5G57890, AT1G24807, AT1G24909, ASB1, AT1G25083, AT1G25155

Identifier: 4.1.5.3.1.2
Parent bin: Amino acid metabolism > biosynthesis > shikimate family > tryptophan > anthranilate synthase heterodimer
